Organism: Homo sapiens
Evidence: text mining, prediction, high-throughput screens or automatic expansion of pathway diagrams; not curated as such by hand

Text-mined or predicted regulation:
- Transcription factors without a cited paper, each regulates transcription of [this gene product]: CEBPA, FOS, TFAP2C, ZNF263 [PAZAR, DoRothEA confidence D]; CUX1, ZNF384 [ReMap, DoRothEA confidence D]; EP300, GTF2B, JUND, POLR3A, SMC3 [ENCODE-distal]; HNF4A [HOCOMOCO, PAZAR, DoRothEA confidence C]; TAL1 [ENCODE-proximal]

Intercellular roles and location: ecm, extracellular, ligand, receptor, secreted, transmembrane

Target: C17orf99
Identifier: Q6UX52
Protein name: Protein IL-40